Methane metabolism - Shewanella avicenniae
KEGG pathway savi00680
Organism: Shewanella avicenniae (Prokaryotes > Bacteria > other Gammaproteobacteria > Shewanella)
Derived from the reference map by orthology, which does not show that the pathway is active here.
Class: Metabolism > Energy metabolism

Methane is metabolized principally by methanotrophs and methanogens in the global carbon cycle. Methanotrophs consume methane as the only source of carbon, while methanogens produce methane as a metabolic byproduct. Methylotrophs, which are microorganisms that can obtain energy for growth by oxidizing one-carbon compounds, such as methanol and methane, are situated between methanotrophs and methanogens. Methanogens can obtain energy for growth by converting a limited number of substrates to methane under anaerobic conditions. Three types of methanogenic pathways are known: CO2 to methane, methanol to methane, and acetate to methane. Methanogens use 2-mercaptoethanesulfonate (CoM; coenzyme M) as the terminal methyl carrier in methanogenesis and have four enzymes for CoM biosynthesis. Coenzyme B-Coenzyme M heterodisulfide reductase (Hdr), requiring for the final reaction steps of methanogenic pathway, is divided into two types: cytoplasmic HdrABC in most methanogens and membrane-bound HdrED in Methanosarcina species. In methanotrophs and methyltrophs methane is oxidized to form formaldehyde, which is at the diverging point for further oxidation to CO2 for energy source and assimilation for biosynthesis. There are three pathways that convert formaldehyde to C2 or C3 compounds: serine pathway, ribulose monophosphate pathway, and xylulose monophosphate pathway. The first two pathways are found in prokaryotes and the third is found in yeast. As a special case of methylotrophs, various amines can be used as carbon sources in trimethylamine metabolism.

Serine biosynthesis, glycerate-3P => serine (module M00020, complete in this genome):
1. 3-Phospho-D-glycerate => 3-Phosphonooxypyruvate. 3-Phospho-D-glycerate + NAD+ <=> 3-Phosphonooxypyruvate + NADH + H+ (R01513, EC 1.1.1.95). Catalysed by D-3-phosphoglycerate dehydrogenase / 2-oxoglutarate reductase: serA (JYB87_14460).
2. 3-Phosphonooxypyruvate => O-Phospho-L-serine. O-Phospho-L-serine + 2-Oxoglutarate <=> 3-Phosphonooxypyruvate + L-Glutamate (R04173, EC 2.6.1.52). Catalysed by phosphoserine aminotransferase: serC (JYB87_08485).
3. O-Phospho-L-serine => L-Serine. O-Phospho-L-serine + H2O <=> L-Serine + Orthophosphate (R00582, EC 3.1.3.3). Catalysed by phosphoserine phosphatase: serB (JYB87_14220).

Formaldehyde assimilation, serine pathway (module M00346, partly present):
1. Glycine => L-Serine. 5,10-Methylenetetrahydrofolate + Glycine + H2O <=> Tetrahydrofolate + L-Serine (R00945, EC 2.1.2.1). Catalysed by glycine hydroxymethyltransferase: JYB87_13820.
2. L-Serine => Hydroxypyruvate. L-Serine + Glyoxylate <=> Hydroxypyruvate + Glycine (R00588, EC 2.6.1.45). Catalysed by alanine-glyoxylate transaminase / serine-glyoxylate transaminase / serine-pyruvate transaminase: JYB87_17090.
3. Hydroxypyruvate => D-Glycerate. D-Glycerate + NAD+ <=> Hydroxypyruvate + NADH + H+ (R01388, EC 1.1.1.29). Catalysed by glycerate dehydrogenase: JYB87_15025.
4. D-Glycerate => 2-Phospho-D-glycerate. Reaction R08572. No gene is listed for this step.
5. 2-Phospho-D-glycerate <=> Phosphoenolpyruvate. 2-Phospho-D-glycerate <=> Phosphoenolpyruvate + H2O (R00658, EC 4.2.1.11). Catalysed by enolase 1/2/3: eno (JYB87_05895).
6. Phosphoenolpyruvate => Oxaloacetate. Orthophosphate + Oxaloacetate <=> H2O + Phosphoenolpyruvate + CO2 (R00345, EC 4.1.1.31). Catalysed by phosphoenolpyruvate carboxylase: ppc (JYB87_17200).
7. Oxaloacetate => (S)-Malate. (S)-Malate + NAD+ <=> Oxaloacetate + NADH + H+ (R00342, EC 1.1.1.37). Catalysed by malate dehydrogenase: mdh (JYB87_14265).
8. (S)-Malate => L-Malyl-CoA. Reaction R01256. No gene is listed for this step.
9. L-Malyl-CoA => Glyoxylate. Reaction R00473. No gene is listed for this step.
10. Glyoxylate => Glycine. Reaction R00588 (JYB87_17090), as in step 2 of module M00346.

Formaldehyde assimilation, xylulose monophosphate pathway (module M00344, partly present):
1. Formaldehyde => Glycerone. Reaction R01440. No gene is listed for this step.
2. Glycerone => Glycerone phosphate. Reaction R01011. No gene is listed for this step.
3. Glycerone phosphate <=> D-Fructose 1,6-bisphosphate. D-Fructose 1,6-bisphosphate <=> Glycerone phosphate + D-Glyceraldehyde 3-phosphate (R01068, EC 4.1.2.13). Catalysed by fructose-bisphosphate aldolase, class II: JYB87_15380.
4. D-Fructose 1,6-bisphosphate => D-Fructose 6-phosphate. D-Fructose 1,6-bisphosphate + H2O <=> D-Fructose 6-phosphate + Orthophosphate (R00762, EC 3.1.3.11). Catalysed by fructose-1,6-bisphosphatase I: JYB87_03170.

Further reactions:
- Acetate <=> Acetyl phosphate. ATP + Acetate <=> ADP + Acetyl phosphate (R00315, EC 2.7.2.1). Catalysed by acetate kinase: JYB87_10910.
- Acetyl phosphate <=> Acetyl-CoA. Acetyl-CoA + Orthophosphate <=> CoA + Acetyl phosphate (R00230, EC 2.3.1.8). Catalysed by phosphate acetyltransferase: pta (JYB87_10915).
- Acetate <=> Acetyl-CoA. ATP + Acetate + CoA <=> AMP + Diphosphate + Acetyl-CoA (R00235, EC 6.2.1.1). Catalysed by acetyl-CoA synthetase: acs (JYB87_09750).
- (2R)-3-Sulfolactate => 3-Sulfopyruvate. (2R)-3-Sulfolactate + NAD+ <=> 3-Sulfopyruvate + NADH + H+ (R07136, EC 1.1.1.37). Catalysed by malate dehydrogenase: mdh.
- L-Serine => 5,10-Methylenetetrahydromethanopterin. L-Serine + 5,6,7,8-Tetrahydromethanopterin <=> 5,10-Methylenetetrahydromethanopterin + Glycine + H2O (R09099, EC 2.1.2.1). Catalysed by glycine hydroxymethyltransferase: JYB87_13820.
- 2-Phospho-D-glycerate <=> 3-Phospho-D-glycerate (R01518, EC 5.4.2.12). Catalysed by 2,3-bisphosphoglycerate-independent phosphoglycerate mutase: JYB87_00210.
- Formate => CO2. Formate + NAD+ <=> H+ + CO2 + NADH (R00519, EC 1.17.1.9). Catalysed by formate dehydrogenase major subunit: JYB87_17920, JYB87_17940; formate dehydrogenase iron-sulfur subunit: JYB87_17915, JYB87_17935; formate dehydrogenase subunit gamma: JYB87_17910, JYB87_17930.
- CO2 => Formate. CO2 + Hydrogen <=> Formate (R12754, EC 1.17.98.5). Catalysed by formate dehydrogenase (hydrogenase) / hydrogen-dependent carbon dioxide reductase: fdhF (JYB87_04715).
- Pyruvate => Phosphoenolpyruvate. ATP + Pyruvate + H2O <=> AMP + Phosphoenolpyruvate + Orthophosphate (R00199, EC 2.7.9.2). Catalysed by pyruvate, water dikinase: ppsA (JYB87_09685).
- S-(Hydroxymethyl)glutathione => S-Formylglutathione. S-(Hydroxymethyl)glutathione + NAD+ <=> S-Formylglutathione + NADH + H+ (R06983, EC 1.1.1.284). Catalysed by S-(hydroxymethyl)glutathione dehydrogenase / alcohol dehydrogenase: JYB87_09715.
- S-Formylglutathione => Formate. S-Formylglutathione + H2O <=> Formate + Glutathione (R00527, EC 3.1.2.12). Catalysed by S-formylglutathione hydrolase: fghA (JYB87_09710).

Compounds on the reference map, across all species:
CO2; Pyruvate; Acetyl-CoA; Acetate; Oxaloacetate; Glycine; Glyoxylate; Formate; L-Serine; Formaldehyde; Phosphoenolpyruvate; L-Tyrosine; D-Fructose 6-phosphate; Tetrahydrofolate; Glycerone phosphate; D-Glyceraldehyde 3-phosphate; Methanol; 5,10-Methylenetetrahydrofolate; (S)-Malate; Hydroxypyruvate; Glycerone; 3-Phospho-D-glycerate; D-Ribulose 5-phosphate; Methylamine; Acetyl phosphate; D-Xylulose 5-phosphate; CO; D-Glycerate; 2-Oxoadipate; D-Fructose 1,6-bisphosphate; Tyramine; Dimethylamine; Trimethylamine; Sulfoacetaldehyde; 2-Phospho-D-glycerate; Methanofuran; Coenzyme F420; Formylmethanofuran; O-Phospho-L-serine; S-Formylglutathione; N-Methyl-L-glutamate; Reduced coenzyme F420; Trimethylamine N-oxide; 5,6,7,8-Tetrahydromethanopterin; 5-Formyl-5,6,7,8-tetrahydromethanopterin; Methane; 3-Phosphonooxypyruvate; Coenzyme M; 2-(Methylthio)ethanesulfonate; 5,10-Methenyltetrahydromethanopterin; L-Malyl-CoA; 5,10-Methylenetetrahydromethanopterin; 5-Methyl-5,6,7,8-tetrahydromethanopterin; Coenzyme B; 5-Amino-6-(1-D-ribitylamino)uracil; Coenzyme M 7-mercaptoheptanoylthreonine-phosphate heterodisulfide; 3-Sulfopyruvate; D-arabino-Hex-3-ulose 6-phosphate; (2R)-O-Phospho-3-sulfolactate; (2R)-3-Sulfolactate; S-(Hydroxymethyl)glutathione; (R)-(Homo)2-citrate; 2-Oxopimelate; 2-Oxosuberate; 7-Oxoheptanoic acid; 7-Mercaptoheptanoic acid; 7-Mercaptoheptanoylthreonine; (-)-threo-Iso(homo)2-citrate; (R)-(Homo)3-citrate; (-)-threo-Iso(homo)3-citrate; 5-Methyl-H4SPT; Tetrahydrosarcinapterin; Coenzyme F420-3; Coenzyme F420-1; Coenzyme F420-0; 7,8-Didemethyl-8-hydroxy-5-deazariboflavin; (2S)-Lactyl-2-diphospho-5'-guanosine; (2S)-2-Phospholactate; cis-(Homo)2-aconitate; cis-(Homo)3-aconitate; gamma-Glutamyltyramine; (5-Formylfuran-3-yl)methyl phosphate; [5-(Aminomethyl)furan-3-yl]methyl phosphate; [5-(Aminomethyl)furan-3-yl]methyl diphosphate; (4-{4-[2-(gamma-L-Glutamylamino)ethyl]phenoxymethyl}furan-2-yl)methanamine; 5-Amino-5-(4-hydroxybenzyl)-6-(D-ribitylimino)-5,6-dihydrouracil; Dehydro coenzyme F420-0; Enolpyruvoyl-2-diphospho-5'-guanosine

Modules complete in this genome:
- Serine biosynthesis, glycerate-3P => serine (M00020)

Related pathways:
- Glycolysis / Gluconeogenesis; Pentose phosphate pathway; Glycine, serine and threonine metabolism; Lysine biosynthesis; Glyoxylate and dicarboxylate metabolism; Other carbon fixation pathways; Riboflavin metabolism; Folate biosynthesis; Nitrogen metabolism; Sulfur metabolism
